Polyketide sugar unit biosynthesis - Rubrivivax benzoatilyticus
KEGG pathway rbn00523
Organism: Rubrivivax benzoatilyticus (Prokaryotes > Bacteria > Betaproteobacteria > Rubrivivax)
Derived from the reference map by orthology, which does not show that the pathway is active here.
Class: Metabolism > Metabolism of terpenoids and polyketides

[dTDP-L-Rha biosynthesis, Glc-1P => dTDP-L-Rha (module M00793, complete in this genome)]
(1) D-Glucose 1-phosphate => dTDP-glucose. dTTP + D-Glucose 1-phosphate <=> Diphosphate + dTDP-glucose (R02328, EC 2.7.7.24). Catalysed by glucose-1-phosphate thymidylyltransferase: RBXJA2T_06645.
(2) dTDP-glucose => dTDP-4-oxo-6-deoxy-D-glucose. dTDP-glucose <=> dTDP-4-oxo-6-deoxy-D-glucose + H2O (R06513, EC 4.2.1.46). Catalysed by dTDP-glucose 4,6-dehydratase: RBXJA2T_06655.
(3) dTDP-4-oxo-6-deoxy-D-glucose <=> dTDP-4-dehydro-beta-L-rhamnose (R06514, EC 5.1.3.13). Catalysed by dTDP-4-dehydrorhamnose 3,5-epimerase: RBXJA2T_06640.
(4) dTDP-4-dehydro-beta-L-rhamnose => dTDP-L-rhamnose. dTDP-L-rhamnose + NADP+ <=> dTDP-4-dehydro-beta-L-rhamnose + NADPH + H+ (R02777, EC 1.1.1.133). Catalysed by dTDP-4-dehydrorhamnose reductase: RBXJA2T_06650.

[Modules complete in this genome]
  dTDP-L-Rha biosynthesis, Glc-1P => dTDP-L-Rha (M00793)
